Purine nucleoside salvage in Parolsenella catena

Class: Purine metabolism. Proteins placed by automatic annotation (unreviewed entries).

Member: purine-nucleoside phosphorylase (EC 2.4.2.1). Genes: Pcatena_11530 (A0A3G9K2C4)
  a purine 2'-deoxy-D-ribonucleoside + phosphate = a purine nucleobase + 2-deoxy-alpha-D-ribose 1-phosphate [RHEA:36431]
